MapMan bin: Nutrient uptake > metal homeostasis > iron > iron storage > iron transporter (PIC)
Species: Trifolium pratense
Database: MapMan bin assignment (PLAZA 5.0)
Identifier: 25.4.2.4.2
Parent bin: Nutrient uptake > metal homeostasis > iron > iron storage

Genes assigned to this bin (1):
- TPR.G30564
